5-phospho-alpha-D-ribose 1-diphosphate biosynthesis in Geosporobacter ferrireducens

Class: Metabolic intermediate biosynthesis. Proteins placed by automatic annotation (unreviewed entries).

Sub-pathway: 5-phospho-alpha-D-ribose 1-diphosphate from D-ribose 5-phosphate (route I)
Step 1 of 1: ribose-phosphate diphosphokinase (EC 2.7.6.1). Genes: prs (Gferi_16725, A0A1D8GJG7)
  D-ribose 5-phosphate + ATP = 5-phospho-alpha-D-ribose 1-diphosphate + AMP + H(+) [RHEA:15609]

Not placed at a step:
Member: phosphopentomutase (EC 5.4.2.7). Genes: deoB (Gferi_00175, A0A1D8GB54)
  alpha-D-ribose 1-phosphate = D-ribose 5-phosphate [RHEA:18793]
  2-deoxy-alpha-D-ribose 1-phosphate = 2-deoxy-D-ribose 5-phosphate [RHEA:27658]
